Organism: Petunia axillaris
Source: MapMan bin assignment (PLAZA 5.0)

Genes assigned to this bin (1):
- Peaxi162Scf00540g00015

MapMan bin: RNA biosynthesis > RNA polymerase II-dependent transcription > transcription co-activation > SAGA complex > DUB histone deubiquitinating module > component SGF11
Identifier: 15.3.4.3.2.1
Parent bin: RNA biosynthesis > RNA polymerase II-dependent transcription > transcription co-activation > SAGA complex > DUB histone deubiquitinating module
